Pathway: Taurine and hypotaurine metabolism - Poecilia mexicana (shortfin molly)
KEGG pathway pmei00430
Organism: Poecilia mexicana (shortfin molly) (Eukaryotes > Animals > Fishes > other Teleostei)
Derived from the reference map by orthology, which does not show that the pathway is active here.
Class: Metabolism > Metabolism of other amino acids

Reactions
  L-Cysteine => 3-Sulfino-L-alanine. L-Cysteine + Oxygen <=> 3-Sulfino-L-alanine (R00893, EC 1.13.11.20). Catalysed by cysteine dioxygenase: cdo1 (106923060).
  L-Cysteate => Taurine. L-Cysteate <=> Taurine + CO2 (R01682, EC 4.1.1.15, 4.1.1.29). Catalysed by glutamate decarboxylase: 106904511, gad2 (106923944), gad1a (106932931); sulfinoalanine decarboxylase / aspartate 1-decarboxylase: csad (106915232), 106917565, 106917573.
  Taurine => 5-L-Glutamyl-taurine. (5-L-Glutamyl)-peptide + Taurine <=> Peptide + 5-L-Glutamyl-taurine (R01687, EC 2.3.2.2). Catalysed by gamma-glutamyltranspeptidase / glutathione hydrolase: 106907242, ggt7 (106918351); gamma-glutamyltranspeptidase / glutathione hydrolase / leukotriene-C4 hydrolase: ggt1a (106907042), 106907396, ggt5b (106925515), ggt1b (106925516).
  Taurine => Taurocholate. Choloyl-CoA + Taurine <=> CoA + Taurocholate (R03720, EC 2.3.1.65). Catalysed by bile acid-CoA:amino acid N-acyltransferase: 106906822.
  3-Sulfino-L-alanine => Hypotaurine. 3-Sulfino-L-alanine <=> Hypotaurine + CO2 (R02466, EC 4.1.1.15, 4.1.1.29). Catalysed by glutamate decarboxylase: 106904511, gad2, gad1a; sulfinoalanine decarboxylase / aspartate 1-decarboxylase: csad, 106917565, 106917573.
  Hypotaurine => Taurine. Hypotaurine + NADPH + H+ + Oxygen <=> Taurine + NADP+ + H2O (R12959, EC 1.8.1.-). Catalysed by dimethylaniline monooxygenase (N-oxide forming) / hypotaurine monooxygenase: 106920877, 106920895, 106920904, 106920915, 106920923.
  Cysteamine => Hypotaurine. Cysteamine + Oxygen <=> Hypotaurine (R02467, EC 1.13.11.19). Catalysed by cysteamine dioxygenase: adoa (106909231), adob (106916187).
